L-phenylalanine degradation in Ipomoea nil

Class: Amino-acid degradation. Proteins placed by automatic annotation (unreviewed entries).

Sub-pathway: acetoacetate and fumarate from L-phenylalanine
Step 4 of 6: homogentisate 1,2-dioxygenase (EC 1.13.11.5). Genes: DR13 (X5IDC8)
  homogentisate + O2 = 4-maleylacetoacetate + H(+) [RHEA:15449]
